IMP biosynthesis via salvage pathway in Streptomyces colonosanans

Class: Purine metabolism. Proteins placed by automatic annotation (unreviewed entries).

Sub-pathway: IMP from hypoxanthine
Step 1 of 1: hypoxanthine phosphoribosyltransferase (EC 2.4.2.8). Genes: BIV24_18870 (A0A1S2P853)
  IMP + diphosphate = hypoxanthine + 5-phospho-alpha-D-ribose 1-diphosphate [RHEA:17973]
  GMP + diphosphate = guanine + 5-phospho-alpha-D-ribose 1-diphosphate [RHEA:25424]
